Chloroalkane and chloroalkene degradation - Natronomonas moolapensis
KEGG pathway nmo00625
Organism: Natronomonas moolapensis (Prokaryotes > Archaea > Methanobacteriota > Natronomonas)
Derived from the reference map by orthology, which does not show that the pathway is active here.
Class: Metabolism > Xenobiotics biodegradation and metabolism

Reactions
Chloroacetaldehyde => Chloroacetic acid. Chloroacetaldehyde + NAD+ + H2O <=> Chloroacetic acid + NADH + H+ (R05286, EC 1.2.1.3). Catalysed by aldehyde dehydrogenase (NAD+): aldH3 (Nmlp_1730).
Chloroacetic acid => Glycolate. Chloroacetic acid + H2O <=> Glycolate + Hydrochloric acid (R05287, EC 3.8.1.2). Catalysed by 2-haloacid dehalogenase: hadL (Nmlp_1410).
trans-3-Chloro-2-propene-1-ol => trans-3-Chloroallyl aldehyde. trans-3-Chloro-2-propene-1-ol + NAD+ <=> trans-3-Chloroallyl aldehyde + NADH + H+ (R05233, EC 1.1.1.1). Catalysed by alcohol dehydrogenase: adh (Nmlp_3788).
trans-3-Chloroallyl aldehyde => trans-3-Chloroacrylic acid. trans-3-Chloroallyl aldehyde + H2O <=> trans-3-Chloroacrylic acid + 2 H+ (R05237, EC 1.2.1.3). Catalysed by aldehyde dehydrogenase (NAD+): aldH3.
cis-3-Chloro-2-propene-1-ol => cis-3-Chloroallyl aldehyde. cis-3-Chloro-2-propene-1-ol + NAD+ <=> cis-3-Chloroallyl aldehyde + NADH + H+ (R05234, EC 1.1.1.1). Catalysed by alcohol dehydrogenase: adh.
cis-3-Chloroallyl aldehyde => cis-3-Chloroacrylic acid. cis-3-Chloroallyl aldehyde + H2O <=> cis-3-Chloroacrylic acid + 2 H+ (R05238, EC 1.2.1.3). Catalysed by aldehyde dehydrogenase (NAD+): aldH3.
